MapMan bin: Lipid metabolism > lipid degradation > phospholipase activities > phospholipase D activities > phospholipase D (PLD-alpha)
Species: Erigeron canadensis
Database: MapMan bin assignment (PLAZA 5.0)
Identifier: 5.7.2.4.1
Parent bin: Lipid metabolism > lipid degradation > phospholipase activities > phospholipase D activities

Genes assigned to this bin (7):
- ECA234G4326
- ECA234G2944
- ECA232G5025
- ECA234G1714
- ECA247G2120
- ECA248G3975
- ECA247G2784
